EMBL GEMs Marinomonas polaris DSM 16579: Phenylalanine metabolism
Organism: Marinomonas polaris DSM 16579
3 reactions and 6 genes.
The model file names no subsystems; reactions are grouped by the subsystem or pathway that their identifiers have in BiGG, VMH, KEGG or MetaCyc, so a group may be only a fragment of its pathway.

- H2 + O2 + Phenylacetyl-CoA => 1,2-Dihydroxy-1,2-dihydrophenylacetyl-CoA in the cytosol. Phenylacetyl-CoA oxygenase/reductase, encoded by WP_072838261.1 and WP_072838262.1 and WP_072838263.1 and WP_072838264.1 and WP_072838265.1.
- H+ + L-Phenylalanine => CO2 + Phenethylamine in the cytosol. L-Phenylalanine carboxy-lyase (EC 4.1.1.53), no gene assigned.
- H2O + O2 + Phenethylamine => Hydrogen peroxide + Ammonium + Phenylacetaldehyde in the cytosol. Phenethylamine oxidase (EC 1.4.3.6), encoded by WP_072838255.1.

Genes: WP_072838255.1, WP_072838261.1, WP_072838262.1, WP_072838263.1, WP_072838264.1, WP_072838265.1